Organism: Magnolia biondii
Source: MapMan bin assignment (PLAZA 5.0)

Genes assigned to this bin (1):
- MBI04_g30221_MAGBIO

MapMan bin: Coenzyme metabolism > iron-sulfur cluster assembly machinery > mitochondrial ISC system > transfer phase > assembly factor (IBA57)
Identifier: 7.11.2.2.4
Parent bin: Coenzyme metabolism > iron-sulfur cluster assembly machinery > mitochondrial ISC system > transfer phase
